EMBL GEMs Oceanobacillus iheyensis HTE831: Pyrimidine metabolism
Organism: Oceanobacillus iheyensis HTE831
4 reactions and 3 genes.
The model file names no subsystems; reactions are grouped by the subsystem or pathway that their identifiers have in BiGG, VMH, KEGG or MetaCyc, so a group may be only a fragment of its pathway.

- DCMP + H+ + H2O ⇌ DUMP + Ammonium in the cytosol. DCMP deaminase (EC 3.5.4.12), encoded by WP_011066377.1.
- Cytosine + Alpha-D-Ribose 1-phosphate → Cytidine + Phosphate in the cytosol. Pyrimidine-nucleoside phosphorylase (cytosine) (EC 2.4.2.2), encoded by WP_011066240.1.
- Cytidine + ITP → CMP + H+ + IDP in the cytosol. ITP:cytidine 5'-phosphotransferase (EC 2.7.1.48), encoded by WP_011066399.1.
- ITP + Uridine → H+ + IDP + UMP in the cytosol. Uridine kinase (ITP:Uridine) (EC 2.7.1.48), encoded by WP_011066399.1.